CTP biosynthesis via de novo pathway in Pontibacter ummariensis

Class: Pyrimidine metabolism. Proteins placed by automatic annotation (unreviewed entries).

Sub-pathway: UDP from UMP (UMPK route)
Step 1 of 1: UMP kinase (EC 2.7.4.22). Genes: pyrH (SAMN06296052_10119, A0A239AZW3)
  UMP + ATP = UDP + ADP [RHEA:24400]

Sub-pathway: CTP from UDP
Step 2 of 2: CTP synthase (glutamine hydrolyzing) (EC 6.3.4.2). Genes: pyrG (SAMN06296052_10880, A0A239F9Y1)
  UTP + L-glutamine + ATP + H2O = CTP + L-glutamate + ADP + phosphate + 2 H(+) [RHEA:26426]
  UTP + NH4(+) + ATP = CTP + ADP + phosphate + 2 H(+) [RHEA:16597]
  L-glutamine + H2O = L-glutamate + NH4(+) [RHEA:15889]
